PEQU_33785 targets
Phalaenopsis equestris, PlantRegMap

Genes with the motif in their promoter (449):
PEQU_39571 PEQU_32526 PEQU_09391 PEQU_21822 PEQU_10286 PEQU_23497 PEQU_18309 PEQU_25576 PEQU_02760 PEQU_34859 PEQU_26843 PEQU_06907 PEQU_00384 PEQU_12055 PEQU_15367 PEQU_02091 PEQU_32136 PEQU_06477 PEQU_05456 PEQU_23409 PEQU_13896 PEQU_39347 PEQU_08794 PEQU_36677 PEQU_27732
PEQU_25843 PEQU_25152 PEQU_35180 PEQU_15498 PEQU_31298 PEQU_08671 PEQU_16062 PEQU_30717 PEQU_10316 PEQU_08362 PEQU_18828 PEQU_12595 PEQU_21518 PEQU_01718 PEQU_21680 PEQU_08254 PEQU_34016 PEQU_20643 PEQU_21515 PEQU_16717 PEQU_38093 PEQU_36868 PEQU_38090 PEQU_07430 PEQU_13204
PEQU_40265 PEQU_16069 PEQU_19066 PEQU_42218 PEQU_25439 PEQU_05125 PEQU_23815 PEQU_41097 PEQU_00136 PEQU_11541 PEQU_13497 PEQU_27020 PEQU_14457 PEQU_20579 PEQU_33292 PEQU_15655 PEQU_15980 PEQU_18365 PEQU_35472 PEQU_17248 PEQU_19505 PEQU_17286 PEQU_32395 PEQU_27147 PEQU_34525
PEQU_21847 PEQU_37779 PEQU_09596 PEQU_07692 PEQU_00902 PEQU_00730 PEQU_07478 PEQU_24487 PEQU_01617 PEQU_00293 PEQU_39789 PEQU_15162 PEQU_06610 PEQU_18044 PEQU_31768 PEQU_04307 PEQU_16696 PEQU_12438 PEQU_02012 PEQU_29712 PEQU_24936 PEQU_32973 PEQU_18333 PEQU_25799 PEQU_04529
PEQU_08088 PEQU_41910 PEQU_12003 PEQU_17437 PEQU_11547 PEQU_08689 PEQU_07025 PEQU_28235 PEQU_17269 PEQU_14840 PEQU_05462 PEQU_15095 PEQU_07833 PEQU_36096 PEQU_28068 PEQU_12306 PEQU_07179 PEQU_06041 PEQU_00557 PEQU_14479 PEQU_20453 PEQU_16610 PEQU_13427 PEQU_12372 PEQU_38959
PEQU_13899 PEQU_31101 PEQU_19073 PEQU_20879 PEQU_04022 PEQU_18167 PEQU_30805 PEQU_32000 PEQU_39443 PEQU_35554 PEQU_12031 PEQU_02310 PEQU_33184 PEQU_25240 PEQU_06352 PEQU_12136 PEQU_07454 PEQU_34683 PEQU_10570 PEQU_05641 PEQU_40773 PEQU_03609 PEQU_23347 PEQU_04980 PEQU_20975
PEQU_22879 PEQU_32482 PEQU_36756 PEQU_18020 PEQU_04652 PEQU_18334 PEQU_21673 PEQU_07026 PEQU_33808 PEQU_38572 PEQU_03849 PEQU_01915 PEQU_15082 PEQU_27629 PEQU_37315 PEQU_13670 PEQU_38157 PEQU_19247 PEQU_20832 PEQU_01583 PEQU_16107 PEQU_24361 PEQU_21594 PEQU_16635 PEQU_30583
PEQU_08740 PEQU_03549 PEQU_36671 PEQU_35431 PEQU_36156 PEQU_11047 PEQU_41234 PEQU_13705 PEQU_10692 PEQU_25572 PEQU_12657 PEQU_39704 PEQU_19554 PEQU_28910 PEQU_29192 PEQU_21559 PEQU_16157 PEQU_13507 PEQU_01894 PEQU_21805 PEQU_16314 PEQU_11560 PEQU_10658 PEQU_32463 PEQU_17259
PEQU_04867 PEQU_21035 PEQU_02322 PEQU_33158 PEQU_11494 PEQU_09802 PEQU_11209 PEQU_04849 PEQU_37143 PEQU_01876 PEQU_15982 PEQU_04992 PEQU_13369 PEQU_29856 PEQU_21406 PEQU_02761 PEQU_06419 PEQU_05941 PEQU_11629 PEQU_25847 PEQU_11565 PEQU_11646 PEQU_13799 PEQU_22972 PEQU_23872
PEQU_09225 PEQU_13365 PEQU_07608 PEQU_37502 PEQU_22440 PEQU_01500 PEQU_09224 PEQU_02165 PEQU_01043 PEQU_03649 PEQU_28900 PEQU_20271 PEQU_10883 PEQU_12605 PEQU_06045 PEQU_38626 PEQU_15240 PEQU_02178 PEQU_20798 PEQU_05537 PEQU_20483 PEQU_21568 PEQU_13923 PEQU_16953 PEQU_23751
PEQU_11020 PEQU_26338 PEQU_07956 PEQU_38091 PEQU_20936 PEQU_13282 PEQU_07163 PEQU_03146 PEQU_11847 PEQU_15431 PEQU_16240 PEQU_03526 PEQU_22397 PEQU_31050 PEQU_14025 PEQU_38158 PEQU_00551 PEQU_11051 PEQU_05870 PEQU_17149 PEQU_25833 PEQU_10611 PEQU_09412 PEQU_07489 PEQU_36816
PEQU_13839 PEQU_38313 PEQU_29293 PEQU_12201 PEQU_00721 PEQU_16456 PEQU_27734 PEQU_39731 PEQU_12437 PEQU_25275 PEQU_28073 PEQU_28088 PEQU_14568 PEQU_19335 PEQU_10458 PEQU_37342 PEQU_20378 PEQU_08967 PEQU_12821 PEQU_36839 PEQU_29714 PEQU_15953 PEQU_00246 PEQU_19317 PEQU_03737
PEQU_01618 PEQU_04135 PEQU_20546 PEQU_05466 PEQU_05798 PEQU_07418 PEQU_36317 PEQU_05538 PEQU_14945 PEQU_19204 PEQU_12290 PEQU_00367 PEQU_34129 PEQU_04338 PEQU_05766 PEQU_39635 PEQU_23349 PEQU_03597 PEQU_11129 PEQU_38874 PEQU_15235 PEQU_14938 PEQU_33679 PEQU_40885 PEQU_42002
PEQU_05483 PEQU_09902 PEQU_12113 PEQU_29949 PEQU_39966 PEQU_37941 PEQU_03641 PEQU_06349 PEQU_19385 PEQU_10731 PEQU_26721 PEQU_33752 PEQU_26473 PEQU_02753 PEQU_36771 PEQU_27970 PEQU_29749 PEQU_07904 PEQU_16549 PEQU_08397 PEQU_15958 PEQU_23281 PEQU_27747 PEQU_04489 PEQU_15736
PEQU_00969 PEQU_11116 PEQU_08045 PEQU_00196 PEQU_29348 PEQU_01852 PEQU_30899 PEQU_13740 PEQU_10816 PEQU_06718 PEQU_07462 PEQU_14485 PEQU_38824 PEQU_25238 PEQU_41727 PEQU_15824 PEQU_20804 PEQU_39247 PEQU_16239 PEQU_11922 PEQU_23073 PEQU_22034 PEQU_21858 PEQU_11050 PEQU_35271
PEQU_17296 PEQU_06988 PEQU_35329 PEQU_07157 PEQU_05384 PEQU_10288 PEQU_06033 PEQU_19870 PEQU_30458 PEQU_05455 PEQU_03272 PEQU_11920 PEQU_00971 PEQU_19564 PEQU_04134 PEQU_14414 PEQU_32243 PEQU_10361 PEQU_00577 PEQU_01656 PEQU_41579 PEQU_13304 PEQU_13052 PEQU_38822 PEQU_07717
PEQU_25553 PEQU_32092 PEQU_11844 PEQU_40983 PEQU_41507 PEQU_22608 PEQU_07919 PEQU_07289 PEQU_07592 PEQU_35665 PEQU_22017 PEQU_28485 PEQU_30046 PEQU_26055 PEQU_17217 PEQU_04767 PEQU_24680 PEQU_26864 PEQU_07284 PEQU_03499 PEQU_15396 PEQU_04215 PEQU_00755 PEQU_40100 PEQU_14361
PEQU_10255 PEQU_15471 PEQU_35664 PEQU_29755 PEQU_32855 PEQU_35793 PEQU_41901 PEQU_07221 PEQU_01354 PEQU_15215 PEQU_40948 PEQU_16045 PEQU_31423 PEQU_41603 PEQU_34221 PEQU_22551 PEQU_34707 PEQU_17765 PEQU_26072 PEQU_12786 PEQU_18002 PEQU_35269 PEQU_05725 PEQU_00077
